L-serine biosynthesis in Microlunatus flavus

Class: Amino-acid biosynthesis. Proteins placed by automatic annotation (unreviewed entries).

Sub-pathway: L-serine from 3-phospho-D-glycerate
Step 1 of 3: phosphoglycerate dehydrogenase (EC 1.1.1.95); 2-oxoglutarate reductase (EC 1.1.1.399). Genes: SAMN05421756_10331 (A0A1H9ERZ2)
  (2R)-3-phosphoglycerate + NAD(+) = 3-phosphooxypyruvate + NADH + H(+) [RHEA:12641]
  (R)-2-hydroxyglutarate + NAD(+) = 2-oxoglutarate + NADH + H(+) [RHEA:49612]
Step 2 of 3: phosphoserine transaminase (EC 2.6.1.52). Genes: SAMN05421756_11096 (A0A1H9MEX0)
  O-phospho-L-serine + 2-oxoglutarate = 3-phosphooxypyruvate + L-glutamate [RHEA:14329]
  4-(phosphooxy)-L-threonine + 2-oxoglutarate = (R)-3-hydroxy-2-oxo-4-phosphooxybutanoate + L-glutamate [RHEA:16573]
Step 3 of 3: phosphoserine phosphatase (EC 3.1.3.3). Genes: SAMN05421756_10565 (A0A1H9I3M9)
  O-phospho-D-serine + H2O = D-serine + phosphate [RHEA:24873]
  O-phospho-L-serine + H2O = L-serine + phosphate [RHEA:21208]
